Organism: Leptospirillum ferriphilum YSK. Proteins placed by automatic annotation (unreviewed entries).

Sub-pathway: D-glycero-alpha-D-manno-heptose 7-phosphate and D-glycero-beta-D-manno-heptose 7-phosphate from sedoheptulose 7-phosphate
Step 1 of 1: D-sedoheptulose-7-phosphate isomerase (EC 5.3.1.28). Genes: gmhA (Y981_12625, A0A059XW31)
  2 D-sedoheptulose 7-phosphate = D-glycero-alpha-D-manno-heptose 7-phosphate + D-glycero-beta-D-manno-heptose 7-phosphate [RHEA:27489]

Pathway: D-glycero-D-manno-heptose 7-phosphate biosynthesis (carbohydrate biosynthesis) in Leptospirillum ferriphilum YSK.
